Novobiocin biosynthesis - Sulfidibacter corallicola
KEGG pathway scor00401
Organism: Sulfidibacter corallicola (Prokaryotes > Bacteria > Acidobacteriota > Sulfidibacter)
Derived from the reference map by orthology, which does not show that the pathway is active here.
Class: Metabolism > Biosynthesis of other secondary metabolites

Reactions:
* L-Tyrosine <=> 3-(4-Hydroxyphenyl)pyruvate. L-Tyrosine + 2-Oxoglutarate <=> 3-(4-Hydroxyphenyl)pyruvate + L-Glutamate (R00734, EC 2.6.1.1, 2.6.1.9). Catalysed by aspartate aminotransferase: J3U87_09900, J3U87_15970; histidinol-phosphate aminotransferase: J3U87_34780; aspartate aminotransferase: J3U87_22640.
* Prephenate => 3-(4-Hydroxyphenyl)pyruvate. Prephenate + NAD+ <=> 3-(4-Hydroxyphenyl)pyruvate + CO2 + NADH + H+ (R01728, EC 1.3.1.12). Catalysed by chorismate mutase / prephenate dehydrogenase: tyrA (J3U87_34200).
